DUMP biosynthesis in Caballeronia humi

Class: Pyrimidine metabolism. Proteins placed by automatic annotation (unreviewed entries).

Sub-pathway: dUMP from dCTP (dUTP route)
Step 1 of 2: dCTP deaminase (EC 3.5.4.13). Genes: dcd (AWB65_00115, A0A158ERF0)
  dCTP + H2O + H(+) = dUTP + NH4(+) [RHEA:22680]
Step 2 of 2: dUTP diphosphatase (EC 3.6.1.23). Genes: dut (AWB65_00192, A0A158ETI0)
  dUTP + H2O = dUMP + diphosphate + H(+) [RHEA:10248]
